Gut microbiome atlas model msp_0827: Valine, leucine and isoleucine degradation
Organism: unclassified Odoribacteraceae (metagenomic species pangenome msp_0827)
6 reactions.
The model file names no subsystems; reactions are grouped by the subsystem or pathway that their identifiers have in BiGG, VMH, KEGG or MetaCyc, so a group may be only a fragment of its pathway.

- L-methylmalonyl-CoA <=> Succinyl-CoA in the cytosol. (R)-2-Methyl-3-oxopropanoyl-CoA CoA-carbonylmutase (EC 5.4.99.2), no gene assigned.
- 2-Oxoglutarate + L-Leucine <=> L-Glutamate + 4MOP in the cytosol. L-Leucine:2-oxoglutarate aminotransferase (EC 2.6.1.42, 2.6.1.6, 2.6.1.67), no gene assigned.
- 2-Oxoglutarate + L-Valine <=> L-Glutamate + 3-Methyl-2-oxobutanoate in the cytosol. L-Valine:2-oxoglutarate aminotransferase (EC 2.6.1.42, 2.6.1.6), no gene assigned.
- 2-Oxoglutarate + L-Isoleucine <=> L-Glutamate + 3MOP in the cytosol. L-Isoleucine:2-oxoglutarate aminotransferase (EC 2.6.1.42), no gene assigned.
- ATP + Propionyl-CoA + H2CO3 => ADP + Phosphate + H+ + D-methylmalonyl-CoA in the cytosol. Propanoyl-CoA:carbon-dioxide ligase (ADP-forming) (EC 6.4.1.3), no gene assigned.
- ATP + H2CO3 + Dimethylacryloyl-CoA <=> ADP + Phosphate + H+ + 3-Methylglutaconyl-CoA in the cytosol. 3-Methylcrotonoyl-CoA:carbon-dioxide ligase (ADP-forming) (EC 6.4.1.4), no gene assigned.